Sec pathway in Thiocapsa bogorovii BBS

Genome GCF_021228795.1 (Gammaproteobacteria); 8 of 9 orthologous groups present.

- SecA, Preprotein translocase subunit SecA (COG0653): LT988_RS09195 (WP_232409860.1, 948 aa)
- SecB, Preprotein translocase subunit SecB (COG1952): LT988_RS12840 (WP_232405971.1, 166 aa)
- SecE, Preprotein translocase subunit SecE (COG0690): LT988_RS20385 (WP_232407327.1, 125 aa)
- SecG, Protein translocase subunit SecG (COG1314): LT988_RS02655 (WP_232408711.1, 181 aa)
- SecY, Preprotein translocase subunit SecY (COG0201): LT988_RS20550 (WP_007191138.1, 450 aa)
- Srp, Signal recognition particle GTPase Srp/Ffh (COG0541): LT988_RS04485 (WP_232409036.1, 468 aa)
- FtsY, Signal recognition particle GTPase FtsY (COG0552): LT988_RS12300 (WP_232410413.1, 442 aa)
- YidC, Membrane protein insertase Oxa1/YidC/SpoIIIJ (COG0706): LT988_RS12735 (WP_232410490.1, 564 aa)
Not found in this genome: Oxa1 (COG1422)
